Benzoate degradation - Bacillus paralicheniformis
KEGG pathway blh00362
Organism: Bacillus paralicheniformis (Prokaryotes > Bacteria > Bacilli > Bacillus)
Genes are placed on KEGG's reference pathway by orthology. The organism may not use every step.
Class: Metabolism > Xenobiotics biodegradation and metabolism

## Reactions
* Catechol => 2-Hydroxymuconate semialdehyde. Catechol + Oxygen <=> 2-Hydroxymuconate semialdehyde (R00816, EC 1.13.11.2). Catalysed by catechol 2,3-dioxygenase: catE (BaLi_c09660).
* 2-Hydroxymuconate semialdehyde => 2-Hydroxymuconate. 2-Hydroxymuconate semialdehyde + NAD+ + H2O <=> 2-Hydroxymuconate + NADH + H+ (R02762, EC 1.2.1.85). Catalysed by aminomuconate-semialdehyde/2-hydroxymuconate-6-semialdehyde dehydrogenase: BaLi_c40080.
* 2-Hydroxymuconate <=> gamma-Oxalocrotonate (R03966, EC 5.3.2.6). Catalysed by 4-oxalocrotonate tautomerase: ywhB (BaLi_c39950), BaLi_c40060.
* gamma-Oxalocrotonate => 2-Hydroxy-2,4-pentadienoate. gamma-Oxalocrotonate <=> 2-Hydroxy-2,4-pentadienoate + CO2 (R02602, EC 4.1.1.77). Catalysed by 2-oxo-3-hexenedioate decarboxylase: BaLi_c40070.
* 3-Oxoadipyl-CoA => Succinyl-CoA + Acetyl-CoA. Succinyl-CoA + Acetyl-CoA <=> CoA + 3-Oxoadipyl-CoA (R00829, EC 2.3.1.16). Catalysed by acetyl-CoA acyltransferase: fadA (BaLi_c35290).
* 4-Hydroxybenzoate <=> 3,4-Dihydroxybenzoate. 4-Hydroxybenzoate + Oxygen + NADPH + H+ <=> 3,4-Dihydroxybenzoate + NADP+ + H2O (R01298, EC 1.14.13.2). Catalysed by p-hydroxybenzoate 3-monooxygenase: BaLi_c40030.
* 3-Hydroxypimeloyl-CoA => 3-Oxopimeloyl-CoA. 3-Hydroxypimeloyl-CoA + NAD+ <=> 3-Oxopimeloyl-CoA + NADH + H+ (R05305, EC 1.1.1.35). Catalysed by 3-hydroxyacyl-CoA dehydrogenase: fadN (BaLi_c35300).
* 3-Oxopimeloyl-CoA => Glutaryl-CoA. 3-Oxopimeloyl-CoA + CoA <=> Glutaryl-CoA + Acetyl-CoA (R05586, EC 2.3.1.16). Catalysed by acetyl-CoA acyltransferase: fadA.
* Crotonoyl-CoA => (S)-3-Hydroxybutanoyl-CoA. (S)-3-Hydroxybutanoyl-CoA <=> Crotonoyl-CoA + H2O (R03026, EC 4.2.1.17). Catalysed by enoyl-CoA hydratase: BaLi_c21690, fadB (BaLi_c30830).
* (S)-3-Hydroxybutanoyl-CoA => Acetoacetyl-CoA. (S)-3-Hydroxybutanoyl-CoA + NADP+ <=> Acetoacetyl-CoA + NADPH + H+ (R01976, EC 1.1.1.157). Catalysed by 3-hydroxybutyryl-CoA dehydrogenase: mmgB (BaLi_c39830).
* Acetoacetyl-CoA => Acetyl-CoA. 2 Acetyl-CoA <=> CoA + Acetoacetyl-CoA (R00238, EC 2.3.1.16, 2.3.1.9). Catalysed by acetyl-CoA C-acetyltransferase: mmgA (BaLi_c39840); acetyl-CoA acyltransferase: fadA.
* 3-Sulfocatechol => 2-Hydroxymuconate. 3-Sulfocatechol + Oxygen + H2O <=> 2-Hydroxymuconate + Sulfite (R07795, EC 1.13.11.2). Catalysed by catechol 2,3-dioxygenase: catE.
